Carbohydrate metabolism > starch metabolism > degradation > phosphorylation > dikinase regulator (ESV1)
Arabidopsis thaliana, MapMan bin assignment (PLAZA 5.0)

Identifier: 3.2.3.1.3
Parent bin: Carbohydrate metabolism > starch metabolism > degradation > phosphorylation

Genes assigned to this bin (1):
- AT1G42430 (inactive purple acid phosphatase-like protein)
